Valine, leucine and isoleucine degradation in Aneurinibacillus migulanus DSM 2895
Subsystem of EMBL GEMs Aneurinibacillus migulanus DSM 2895, a genome-scale metabolic model of Aneurinibacillus migulanus DSM 2895. It holds 7 reactions and 9 genes.
The model file names no subsystems; reactions are grouped by the subsystem or pathway that their identifiers have in BiGG, VMH, KEGG or MetaCyc, so a group may be only a fragment of its pathway.

- H2O + 2-Methylprop-2-enoyl-CoA → (S)-3-Hydroxyisobutyryl-CoA in the cytosol. 3-hydroxyacyl-CoA dehydratase (3-hydroxyisobutyryl-CoA) (mitochondria) (EC 4.2.1.17), no gene assigned.
- H2O + Trans-2-Methylbut-2-enoyl-CoA ⇌ (S)-3-Hydroxy-2-methylbutyryl-CoA in the cytosol. 2 Methylprop 2 enoyl CoA  2 Methylbut 2 enoyl CoA (EC 4.2.1.17), encoded by AF333_RS05440 or AF333_RS24755.
- NAD+ + (S)-3-Hydroxy-2-methylbutyryl-CoA ⇌ H+ + NADH + 2-Methyl-3-acetoacetyl-CoA in the cytosol. 3 hydroxyacyl CoA dehydrogenase  2 Methylacetoacetyl CoA (EC 1.1.1.35), encoded by AF333_RS12400.
- CoA + 2-Methyl-3-acetoacetyl-CoA → Acetyl-CoA + Propanoyl-CoA in the cytosol. 2-Methylacetyl-CoA thiolase (EC 2.3.1.9), encoded by AF333_RS02375 or AF333_RS12405.
- 4-Methyl-2-oxopentanoate + CoA + NAD+ → CO2 + NADH + Isovaleryl-CoA in the cytosol. 2-oxoisovalerate dehydrogenase (acylating; 4-methyl-2-oxopentaoate) (EC 1.2.1.25), encoded by AF333_RS24520 and AF333_RS24525 and AF333_RS24530 and lpdA.
- 3-Methyl-2-oxobutanoate + CoA + NAD+ → CO2 + NADH + Isobutyryl-CoA in the cytosol. 2-oxoisovalerate dehydrogenase (acylating; 3-methyl-2-oxobutanoate) (EC 1.2.1.25), encoded by AF333_RS24520 and AF333_RS24525 and AF333_RS24530 and lpdA.
- (S)-3-Methyl-2-oxopentanoate + CoA + NAD+ → CO2 + NADH + 2-Methylbutanoyl-CoA in the cytosol. 2-oxoisovalerate dehydrogenase (acylating; 3-methyl-2-oxopentanoate) (EC 1.2.1.25), encoded by AF333_RS24520 and AF333_RS24525 and AF333_RS24530 and lpdA.